Organism: Capra hircus. Proteins placed by automatic annotation (unreviewed entries).

Sub-pathway: 5,6,7,8-tetrahydrofolate from 7,8-dihydrofolate
Step 1 of 1: dihydrofolate reductase (EC 1.5.1.3). Genes: LOC102169668 (A0A452EQI7), DHFR (A0A452ETU1)
  (6S)-5,6,7,8-tetrahydrofolate + NADP(+) = 7,8-dihydrofolate + NADPH + H(+) [RHEA:15009]

Pathway: tetrahydrofolate biosynthesis (cofactor biosynthesis) in Capra hircus.
